Dimethylallyl diphosphate biosynthesis in Phorcysia thermohydrogeniphila

Class: Isoprenoid biosynthesis. Proteins placed by automatic annotation (unreviewed entries).

Sub-pathway: dimethylallyl diphosphate from (2E)-4-hydroxy-3-methylbutenyl diphosphate
Step 1 of 1: 4-hydroxy-3-methylbut-2-enyl diphosphate reductase (EC 1.17.7.4). Genes: ispH (CLV27_1057, A0A4R1G9N0)
  isopentenyl diphosphate + 2 oxidized [2Fe-2S]-[ferredoxin] + H2O = (2E)-4-hydroxy-3-methylbut-2-enyl diphosphate + 2 reduced [2Fe-2S]-[ferredoxin] + 2 H(+) [RHEA:24488]
  dimethylallyl diphosphate + 2 oxidized [2Fe-2S]-[ferredoxin] + H2O = (2E)-4-hydroxy-3-methylbut-2-enyl diphosphate + 2 reduced [2Fe-2S]-[ferredoxin] + 2 H(+) [RHEA:24825]
